Gluconeogenesis in Bizionia paragorgiae

Class: Carbohydrate biosynthesis. Proteins placed by automatic annotation (unreviewed entries).

Member: glucose-6-phosphate isomerase (EC 5.3.1.9). Genes: pgi (SAMN04487990_10764, A0A1H3YRX6)
  alpha-D-glucose 6-phosphate = beta-D-fructose 6-phosphate [RHEA:11816]
Member: triose-phosphate isomerase (EC 5.3.1.1). Genes: tpiA (SAMN04487990_101235, A0A1H3VKF8)
  D-glyceraldehyde 3-phosphate = dihydroxyacetone phosphate [RHEA:18585]
Member: phosphoenolpyruvate carboxykinase (ATP) (EC 4.1.1.49). Genes: pckA (SAMN04487990_11440, A0A1H4BEE4)
  oxaloacetate + ATP = phosphoenolpyruvate + ADP + CO2 [RHEA:18617]
Member: pyruvate carboxylase (EC 6.4.1.1). Genes: SAMN04487990_105178 (A0A1H3XUF5)
  hydrogencarbonate + pyruvate + ATP = oxaloacetate + ADP + phosphate + H(+) [RHEA:20844]
